# Lysine biosynthesis - Pseudoalteromonas lipolytica
KEGG pathway pdj00300
Organism: Pseudoalteromonas lipolytica (Prokaryotes > Bacteria > other Gammaproteobacteria > Pseudoalteromonas)
Genes are placed on KEGG's reference pathway by orthology. The organism may not use every step.
Class: Metabolism > Amino acid metabolism

Lysine biosynthesis, succinyl-DAP pathway, aspartate => lysine (module M00016, complete in this genome)
Step 1: L-Aspartate => 4-Phospho-L-aspartate. ATP + L-Aspartate <=> ADP + 4-Phospho-L-aspartate (R00480, EC 2.7.2.4). Catalysed by aspartate kinase: D0907_04260, lysC (D0907_09795); bifunctional aspartokinase / homoserine dehydrogenase 1: D0907_12770; bifunctional aspartokinase / homoserine dehydrogenase 2: D0907_14535.
Step 2: 4-Phospho-L-aspartate => L-Aspartate 4-semialdehyde. L-Aspartate 4-semialdehyde + Orthophosphate + NADP+ <=> 4-Phospho-L-aspartate + NADPH + H+ (R02291, EC 1.2.1.11). Catalysed by aspartate-semialdehyde dehydrogenase: D0907_10640, asd (D0907_17365).
Step 3: L-Aspartate 4-semialdehyde => (2S,4S)-4-Hydroxy-2,3,4,5-tetrahydrodipicolinate. L-Aspartate 4-semialdehyde + Pyruvate <=> (2S,4S)-4-Hydroxy-2,3,4,5-tetrahydrodipicolinate + H2O (R10147, EC 4.3.3.7). Catalysed by 4-hydroxy-tetrahydrodipicolinate synthase: D0907_01365, dapA (D0907_16510).
Step 4: (2S,4S)-4-Hydroxy-2,3,4,5-tetrahydrodipicolinate => 2,3,4,5-Tetrahydrodipicolinate. 2,3,4,5-Tetrahydrodipicolinate + NAD+ + H2O <=> (2S,4S)-4-Hydroxy-2,3,4,5-tetrahydrodipicolinate + NADH + H+ (R04198, EC 1.17.1.8). Catalysed by 4-hydroxy-tetrahydrodipicolinate reductase: D0907_09895. Alternatively: 2,3,4,5-Tetrahydrodipicolinate + NADP+ + H2O <=> (2S,4S)-4-Hydroxy-2,3,4,5-tetrahydrodipicolinate + NADPH + H+ (R04199, EC 1.17.1.8). Catalysed by 4-hydroxy-tetrahydrodipicolinate reductase: D0907_09895.
Step 5: 2,3,4,5-Tetrahydrodipicolinate => N-Succinyl-2-L-amino-6-oxoheptanedioate. Succinyl-CoA + 2,3,4,5-Tetrahydrodipicolinate + H2O <=> CoA + N-Succinyl-2-L-amino-6-oxoheptanedioate (R04365, EC 2.3.1.117). Catalysed by 2,3,4,5-tetrahydropyridine-2,6-dicarboxylate N-succinyltransferase: D0907_01360, dapD (D0907_05565).
Step 6: N-Succinyl-2-L-amino-6-oxoheptanedioate <=> N-Succinyl-LL-2,6-diaminoheptanedioate. N-Succinyl-LL-2,6-diaminoheptanedioate + 2-Oxoglutarate <=> N-Succinyl-2-L-amino-6-oxoheptanedioate + L-Glutamate (R04475, EC 2.6.1.17). Catalysed by acetylornithine/N-succinyldiaminopimelate aminotransferase: D0907_15385, D0907_16690.
Step 7: N-Succinyl-LL-2,6-diaminoheptanedioate => LL-2,6-Diaminoheptanedioate. N-Succinyl-LL-2,6-diaminoheptanedioate + H2O <=> Succinate + LL-2,6-Diaminoheptanedioate (R02734, EC 3.5.1.18). Catalysed by succinyl-diaminopimelate desuccinylase: D0907_07125, D0907_11125.
Step 8: LL-2,6-Diaminoheptanedioate <=> meso-2,6-Diaminoheptanedioate (R02735, EC 5.1.1.7). Catalysed by diaminopimelate epimerase: D0907_00770.
Step 9: meso-2,6-Diaminoheptanedioate => L-Lysine. meso-2,6-Diaminoheptanedioate <=> L-Lysine + CO2 (R00451, EC 4.1.1.20). Catalysed by diaminopimelate decarboxylase: lysA (D0907_00775), D0907_01355.

Further reactions
meso-2,6-Diaminoheptanedioate => UDP-N-acetylmuramoyl-L-alanyl-gamma-D-glutamyl-meso-2,6-diaminopimelate. ATP + UDP-N-acetylmuramoyl-L-alanyl-D-glutamate + meso-2,6-Diaminoheptanedioate <=> ADP + Orthophosphate + UDP-N-acetylmuramoyl-L-alanyl-gamma-D-glutamyl-meso-2,6-diaminopimelate (R02788, EC 6.3.2.13). Catalysed by UDP-N-acetylmuramoyl-L-alanyl-D-glutamate--2,6-diaminopimelate ligase: D0907_02665.
UDP-N-acetylmuramoyl-L-alanyl-gamma-D-glutamyl-meso-2,6-diaminopimelate => UDP-N-acetylmuramoyl-L-alanyl-D-glutamyl-6-carboxy-L-lysyl-D-alanyl-D-alanine. ATP + UDP-N-acetylmuramoyl-L-alanyl-gamma-D-glutamyl-meso-2,6-diaminopimelate + D-Alanyl-D-alanine <=> ADP + Orthophosphate + UDP-N-acetylmuramoyl-L-alanyl-D-glutamyl-6-carboxy-L-lysyl-D-alanyl-D-alanine (R04617, EC 6.3.2.10). Catalysed by UDP-N-acetylmuramoyl-tripeptide--D-alanyl-D-alanine ligase: murF (D0907_02670).
L-Homoserine <=> L-Aspartate 4-semialdehyde. L-Homoserine + NAD+ <=> L-Aspartate 4-semialdehyde + NADH + H+ (R01773, EC 1.1.1.3). Catalysed by bifunctional aspartokinase / homoserine dehydrogenase 1: D0907_12770; bifunctional aspartokinase / homoserine dehydrogenase 2: D0907_14535.
L-Homoserine <=> L-Aspartate 4-semialdehyde. L-Homoserine + NADP+ <=> L-Aspartate 4-semialdehyde + NADPH + H+ (R01775, EC 1.1.1.3). Catalysed by bifunctional aspartokinase / homoserine dehydrogenase 1: D0907_12770; bifunctional aspartokinase / homoserine dehydrogenase 2: D0907_14535.

Modules complete in this genome
Lysine biosynthesis, succinyl-DAP pathway, aspartate => lysine (M00016)
